Gut microbiome atlas model msp_0152, a genome-scale metabolic model of [Ruminococcus] faecis (metagenomic species pangenome msp_0152): subsystems with one or two reactions
The model file names no subsystems; reactions are grouped by the subsystem or pathway that their identifiers have in BiGG, VMH, KEGG or MetaCyc, so a group may be only a fragment of its pathway.

(aminomethyl)phosphonate degradation
1. Pyrophosphate phosphohydrolase, EC 3.6.1.1
   H2O + PPi → 2 Phosphate + 2 H+  (cytosol)

Taurine and hypotaurine metabolism
1. Acetyl-CoA:orthophosphate acetyltransferase, EC 2.3.1.8
   Phosphate + Acetyl-CoA + H+ ⇌ CoA + Acetylphosphate  (cytosol)
2. ATP:acetate phosphotransferase, EC 2.7.2.1, 2.7.2.15
   ADP + Acetylphosphate → ATP + Acetate + H+  (cytosol)

Carbon fixation pathways in prokaryotes
1. (3S)-Citryl-CoA oxaloacetate-lyase, EC 4.1.3.34
   Acetyl-CoA + Oxaloacetate → (3S)-Citryl-CoA  (cytosol)

superpathway of chorismate metabolism
1. GTP 7,8-8,9-dihydrolase, EC 3.5.4.16
   H2O + GTP → Formate + H+ + 7,8-Dihydroneopterin 3'-triphosphate  (cytosol)

Lysine degradation
1. L-Lysine carboxy-lyase, EC 4.1.1.18
   L-Lysine + H+ → CO2 + Cadaverine  (cytosol)
2. 5,10-Methylenetetrahydrofolate:glycine hydroxymethyltransferase, EC 2.1.2.1, 4.1.2.-
   Glycine + 4-Trimethylammoniobutanal ⇌ 3-Hydroxy-N6,N6,N6-trimethyl-L-lysine  (cytosol)

S-methyl-5-thio-alpha-D-ribose 1-phosphate degradation II
1. O-Acetyl-L-homoserine acetate-lyase (adding methanethiol), EC 2.5.1.49, 4.2.99.10
   MTTL + O-Acetyl-L-homoserine → Acetate + L-Methionine + H+  (cytosol)

Tryptophan metabolism
1. L-Tryotophan indole-lyase (deaminating), EC 4.1.99.1
   H2O + L-Tryptophan → NH3 + Pyruvate + indol  (cytosol)
2. Indole-3-acetamide amidohydrolase, EC 3.5.1.4
   H2O + Indole-3-acetamide → NH3 + Indoleacetate  (cytosol)

D-sorbitol biosynthesis I
1. D-Sorbitol 6-phosphate:NADP+ 1-oxidoreductase, EC 1.1.1.200
   NADPH + H+ + D-glucose-6-phosphate → NADP + Sorbitol 6-phosphate  (cytosol)

beta-alanine biosynthesis II
1. Propanoate:CoA ligase (AMP-forming), EC 6.2.1.17, 6.2.1.1
   ATP + CoA + H+ + Propionate → PPi + AMP + Propionyl-CoA  (cytosol)

Carbon fixation in photosynthetic organisms
1. D-Fructose 6-phosphate:D-glyceraldehyde-3-phosphate glycolaldehyde, EC 2.2.1.1
   D-fructose-6-phosphate + Glyceraldehyde3-phosphate ⇌ D-Xylulose5-phosphate + D-Erythrose4-phosphate  (cytosol)
2. Sedoheptulose 1,7-bisphosphate D-glyceraldehyde-3-phosphate-lyase, EC 4.1.2.13
   Sedoheptulose 1,7-bisphosphate ⇌ Glycerone-phosphate + D-Erythrose4-phosphate  (cytosol)

Fatty acid elongation
1. Acetyl-CoA:acetyl-CoA C-acetyltransferase, EC 2.3.1.9, 2.3.1.16
   CoA + 3-Oxohexanoyl-CoA → Acetyl-CoA + Butyryl-CoA  (cytosol)
2. (3R)-3-Hydroxyacyl-CoA:NADP+ oxidoreductase, EC 1.1.1.36
   NADPH + H+ + 3-Oxoacyl-CoA → NADP + (R)-3-Hydroxyacyl-CoA  (cytosol)

Toluene degradation
1. 4-hydroxybenzaldehyde:NAD+ oxidoreductase, EC 1.2.1.28, 1.2.1.64, 1.2.1.67
   H2O + NAD + p-Hydroxybenzaldehyde → NADH + 2 H+ + 4-Hydroxybenzoate  (cytosol)

Aminobenzoate degradation
1. Benzoyl phosphate phosphohydrolase, EC 3.6.1.7
   H2O + Benzoyl phosphate → Phosphate + 2 H+ + Benzoate  (cytosol)
2. Acylamide aminohydrolase, EC 3.5.1.4
   H2O + Benzamide → NH3 + Benzoate  (cytosol)

succinoglycan biosynthesis
1. UDP galactose:undecaprenyl-phosphate galactose phosphotransferase, EC 2.7.8.6
   UDP-galactose + Undecaprenylphosphate ⇌ UMP + alpha-D-Galactosyl-diphosphoundecaprenol  (cytosol)

D-arabinose degradation II
1. D-Arabinose ketol-isomerase, EC 5.3.1.3
   D-Arabinose ⇌ D-Ribulose  (cytosol)

4-hydroxyphenylacetate degradation
1. 4-hydroxy-2-oxo-heptandioate succinate semialdehyde-lyase, EC 4.1.2.-
   4-Hydroxy-2-ketopimelate ⇌ Pyruvate + 4-Oxobutanoate  (cytosol)

sedoheptulose bisphosphate bypass
1. ATP:Sedoheptulose 7-phosphate 1-phosphotransferase, EC 2.7.1.11
   ATP + Sedoheptulose7-phosphate → ADP + Sedoheptulose 1,7-bisphosphate  (cytosol)

Synthesis and degradation of ketone bodies
1. (S)-3-Hydroxy-3-methylglutaryl-CoA acetoacetyl-CoA-lyase, EC 2.3.3.10, 4.1.3.5
   H2O + Acetyl-CoA + Acetoacetyl-CoA → CoA + H+ + HMG-CoA  (cytosol)

L-lysine biosynthesis I
1. L-Aspartate-4-semialdehyde hydro-lyase (adding pyruvate and, EC 4.2.1.52
   Pyruvate + L-Aspartate4-semialdehyde → 2 H2O + H+ + Dihydrodipicolinate  (cytosol)

Polyketide sugar unit biosynthesis
1. dTDP-4-amino-4,6-dideoxy-D-glucose:2-oxoglutarate aminotransferase, EC 2.6.1.33
   2-Oxoglutarate + dTDP-4-amino-4,6-dideoxy-D-glucose → L-Glutamate + dTDP-4-oxo-6-deoxy-D-glucose  (cytosol)

glycocholate metabolism (bacteria)
1. 3alpha,7alpha,12alpha-Trihydroxy-5beta-cholanate:NAD+, EC 1.1.1.159
   NADH + H+ + 3alpha,12alpha-Dihydroxy-7-oxo-5beta-cholanate → NAD + Cholate  (cytosol)

methylglyoxal degradation VI
1. (R)-Propane-1,2-diol:NAD+ oxidoreductase, EC 1.1.1.77
   NADH + H+ + D-Lactaldehyde → NAD + (R)-1,2-Propanediol  (cytosol)

superpathway of seleno-compound metabolism
1. O3-Acetyl-L-serine acetate-lyase (adding hydrogen sulfide), EC 2.5.1.47
   O-Acetyl-L-serine + Selenide ⇌ Acetate + H+ + Selenocysteine  (cytosol)

Caprolactam degradation
1. epsilon-Caprolactone lactonohydrolase, EC 3.1.1.17
   H2O + 2-Oxepanone → H+ + 6-Hydroxyhexanoate  (cytosol)
2. 6-Hydroxyhexanoate:NADP+ oxidoreductase, EC 1.1.1.2
   NADPH + H+ + 6-Oxohexanoate → NADP + 6-Hydroxyhexanoate  (cytosol)

D-Arginine and D-ornithine metabolism
1. D-threo-2,4-diaminopentanoate:NADP+ oxidoreductase(phosphorylating), EC 1.2.1.12, 1.4.1.12
   H2O + NADP + 2,4-Diaminopentanoate ⇌ NADPH + NH3 + H+ + 2-Amino-4-oxopentanoate  (cytosol)

enterobacterial common antigen biosynthesis
1. dTDP-4-amino-4,6-dideoxy-D-galactose:2-oxoglutarate aminotransferase, EC 2.6.1.59, 2.6.1.33
   2-Oxoglutarate + dTDP-4-amino-4,6-dideoxy-D-galactose → L-Glutamate + dTDP-4-oxo-6-deoxy-D-glucose  (cytosol)
2. UDP-N-acetylglucosamine:undecaprenylphosphate N-acetylglucosamine -1-phosphate transferase, EC 2.7.8.33
   UDP-N-acetylglucosamine + Undecaprenylphosphate ⇌ UMP + Undecaprenyl diphospho N-acetyl-glucosamine  (cytosol)

lactose degradation II
1. 3-Ketolactose galactohydrolase, EC 3.2.1.23
   H2O + 3-Ketolactose → beta-D-Glucose + 3-Keto-beta-D-galactose  (cytosol)

Phenylpropanoid biosynthesis
1. beta-D-Glucosyl-2-coumarinate glucohydrolase, EC 3.2.1.21
   H2O + beta-D-Glucosyl-2-coumarinate → D-Glucose + 2-Coumarinate  (cytosol)
2. S-adenosyl-L-methionine:caffeoyl-CoA 3-O-methyltransferase, EC 2.1.1.104
   S-Adenosyl-L-methionine + 5-Hydroxyferuloyl-CoA ⇌ S-Adenosyl-homocysteine + H+ + Sinapoyl-CoA  (cytosol)

galactitol degradation
1. galactitol-1-phosphate:NAD+ oxidoreductase, EC 1.1.1.251
   NAD + Galactitol 1-phosphate ⇌ NADH + H+ + L-Tagatose 6-phosphate  (cytosol)

Xylene degradation
1. p-Cumic alcohol:NAD+ oxidoreductase, EC 1.1.1.90
   NADH + H+ + Cuminaldehyde → NAD + p-Cumic alcohol  (cytosol)

Styrene degradation
1. rxn03798, EC 2.8.3.1
   Acetate + Lactoyl-CoA ⇌ Acetyl-CoA + L-Lactate  (cytosol)
2. AMID5, EC 3.5.1.4
   H2O + Acrylamide → NH3 + Acrylate  (cytosol)

Atrazine degradation
1. 4-(Ethylamino)-2-hydroxy-6-(isopropylamino)-1,3,5-triazine, EC 3.5.99.3
   Ethylamine + N-Isopropylammelide → H2O + H+ + Hydroxyatrazine  (cytosol)
2. 4-(ethylamino)-2-hydroxy-6-(isopropylamino)-1,3,5-triazine, EC 3.5.99.3
   H2O + 2-Chloro-4-hydroxy-6-amino-1,3,5-triazine ⇌ H+ + Cl- + Ammelide  (cytosol)

poly(ribitol phosphate) wall teichoic acid biosynthesis I (B. subtilis)
1. UDP-N-acetyl-D-mannosamine:N-acetyl-beta-D-, EC 2.4.1.187
   UDP-N-acetyl-D-mannosamine + Undecaprenyl diphospho N-acetyl-glucosamine ⇌ UDP + N-Acetyl-beta-D-mannosaminyl-1,4-N-acetyl-D- glucosaminyldiphosphoundecaprenol  (cytosol)

acetyl-CoA fermentation to butanoate II
1. (S)-3-Hydroxybutanoyl-CoA:NADP+ oxidoreductase, EC 1.1.1.157
   NADPH + H+ + Acetoacetyl-CoA → NADP + 3-Hydroxybutanoyl-CoA  (cytosol)

Butirosin and neomycin biosynthesis
1. FMNH2:NAD+ oxidoreductase, EC 1.5.1.29
   NADH + FMN + H+ → NAD + FMNH2  (cytosol)
2. FMNH2:NADP+ oxidoreductase, EC 1.5.1.29
   NADPH + FMN + H+ → NADP + FMNH2  (cytosol)

Biosynthesis of ansamycins
1. sedoheptulose-7-phosphate:D-glyceraldehyde-3-phosphate, EC 2.2.1.1
   ribose-5-phosphate + Aminofructose 6-phosphate → Sedoheptulose7-phosphate + Iminoerythrose 4-phosphate  (cytosol)

Naphthalene degradation
1. alcohol:NAD+ oxidoreductase, EC 1.1.1.1
   NADH + H+ + 1-Naphthaldehyde → NAD + 1-Naphthalenemethanol  (cytosol)
2. alcohol:NAD+ oxidoreductase, EC 1.1.1.1
   NADH + H+ + 2-Naphthaldehyde → NAD + (2-Naphthyl)methanol  (cytosol)

adenosylcobalamin biosynthesis II (aerobic)
1. S-adenosyl-L-methionine:precorrin-1 C-methyltransferase, EC 2.1.1.107
   S-Adenosyl-homocysteine + H+ + Precorrin 2 → S-Adenosyl-L-methionine + Precorrin 1  (cytosol)
2. S-adenosyl-L-methionine:uroporphyrinogen-III C-methyltransferase, EC 2.1.1.107
   S-Adenosyl-homocysteine + H+ + Precorrin 1 → S-Adenosyl-L-methionine + UroporphyrinogenIII  (cytosol)

glycine betaine biosynthesis IV (from glycine)
1. S-adenosyl-L-methionine:sarcosine N-methyltransferase, EC 2.1.1.156, 2.1.1.157
   S-Adenosyl-L-methionine + Sarcosine → S-Adenosyl-homocysteine + H+ + Dimethylglycine  (cytosol)
2. S-adenosyl-L-methionine:N,N-dimethylglycine N-methyltransferase, EC 2.1.1.157
   S-Adenosyl-homocysteine + H+ + BET → S-Adenosyl-L-methionine + Dimethylglycine  (cytosol)

long-chain fatty acid activation
1. fatty-acid--CoA ligase (tetradecanoate), EC 6.2.1.3
   ATP + CoA + H+ + Myristic acid → PPi + AMP + Myristoyl-CoA  (cytosol)

hydrogen oxidation II (aerobic, NAD)
1. Hydrogen:NAD+ oxidoreductase, EC 1.12.1.2
   NAD + H2 → NADH + H+  (cytosol)

N-Glycan biosynthesis
1. GDPmannose:dolichyl-phosphate O-beta-D-mannosyltransferase, EC 2.4.1.83
   GDP-mannose + Dolichyl phosphate ⇌ GDP + Dolichyl phosphate D-mannose  (cytosol)

S-adenosyl-L-methionine cycle I
1. S-(5-deoxy-D-ribos-5-yl)-L-homocysteine homocysteine-lyase, EC 4.4.1.21
   S-Ribosylhomocysteine → Homocysteine + 4-5-dihydroxy-2-3-pentanedione  (cytosol)

Salmonella enterica serotype O:4 O antigen biosynthesis (group B1)
1. CDPabequose:D-mannosyl-L-rhamnosyl-D-galactose-1-diphospholipid, EC 2.4.1.60
   CDP-abequose + D-Mannosyl-L-rhamnosyl-D-galactose-1-diphospholipid ⇌ CDP + D-Abequosyl-D-mannosyl-rhamnosyl-D-galactose-1-diphospholipid  (cytosol)

Glycosphingolipid biosynthesis - ganglio series
1. N-Acetyl-D-galactosaminyl-(N-acetylneuraminyl)-D-galactosyl-D-, EC 3.2.1.52
   H2O + GM2 → N-Acetyl-D-chondrosamine + GM3  (cytosol)

Lipopolysaccharide biosynthesis
1. Endotoxin Synthesis (lauroyl transferase), EC 2.3.1.-
   kdo2-lipid iva + Dodecanoyl-ACP → Lauroyl-KDO2-lipid IV(A) + ACP  (cytosol)

hydrogen oxidation III (anaerobic, NADP)
1. hydrogen:NADP+ oxidoreductase, EC 1.12.1.2
   NADP + H2 → NADPH + H+  (cytosol)

Brassinosteroid biosynthesis
1. 3-oxosteroid Delta5-Delta4-isomerase, EC 5.3.3.1
   Campesterol ⇌ Campest-4-en-3beta-ol  (cytosol)
2. 3beta-hydroxy-Delta5-steroid:NAD+ 3-oxidoreductase, EC 1.1.1.145
   NAD + Campest-4-en-3beta-ol ⇌ NADH + H+ + Campest-4-en-3-one  (cytosol)

UREA CYCLE
1. rxn07456, EC 6.3.5.5
   2 ATP + NH3 + H2CO3 → 2 ADP + Phosphate + H+ + Carbamoylphosphate  (cytosol)

vancomycin resistance I
1. D-Ala-D-Ala dipeptidase, EC 3.4.13.22, 3.4.17.14
   H2O + Ala-Ala ⇌ 2 D-Alanine  (cytosol)

Biosynthesis of unsaturated fatty acids
1. rxn07573, EC 1.1.1.-
   NADPH + H+ + 3-Oxostearoyl-CoA → NADP + 3-Hydroxystearoyl-CoA  (cytosol)

Tropane, piperidine and pyridine alkaloid biosynthesis
1. (E)-cinnamoyl-CoA:(R)-phenyllactate CoA-transferase, EC 2.8.3.17
   PLCT + (E)-Cinnamoyl-CoA ⇌ (E)-Cinnamate + (R)-Phenyllactyl-CoA  (cytosol)

superpathway of fatty acid biosynthesis II (plant)
1. enoyl-[acyl-carrier-protein] reductase (NADH) (n-C16:0), EC 1.3.1.9
   NADH + H+ + (2E)-Hexadecenoyl-[acp] → NAD + Palmitoyl-ACP  (cytosol)

superpathway of branched chain amino acid biosynthesis
1. ketol-acid reductoisomerase (2-Acetolactate), EC 1.1.1.86
   NADPH + H+ + 2-Aceto-2-hydroxybutanoate → NADP + 2,3-Dihydroxy-3-methylvalerate  (cytosol)

superpathway of phospholipid biosynthesis I (bacteria)
1. stearoyl-glycerol-3-phosphate O-acyltransferase, EC 2.3.1.15
   Glycerol-3-phosphate + strcoa → CoA + 1-octadecanoyl-sn-glycerol 3-phosphate  (cytosol)

fructoselysine and psicoselysine degradation
1. rxn11510, EC 2.7.1.-
   ATP + fructoselysine → ADP + Fructoselysine 6-phosphate  (cytosol)

Flavone and flavonol biosynthesis
1. beta-D-glucuronoside glucuronosohydrolase, EC 3.2.1.31
   H2O + Luteolin 7-O-[beta-D-glucuronosyl-(1->2)-beta-D-glucuronide]-4'-O-beta-D- glucuronide → Glucuronate + Luteolin 7-O-beta-D-diglucuronide  (cytosol)

1,5-anhydrofructose degradation
1. 1,5-anhydro-D-mannitol:NADP+ oxidoreductase, EC 1.1.1.292
   NADPH + H+ + 1,5-Anhydro-D-fructose → NADP + 1,5-Anhydro-D-mannitol  (cytosol)

Drug metabolism - cytochrome P450
1. aldophosphamide:glutathione R-transferase, EC 2.5.1.18
   GSH + Aldophosphamide ⇌ H2O + 4-Glutathionyl cyclophosphamide  (cytosol)

Fluorobenzoate degradation
1. Glutathione S-transferase, EC 2.5.1.18
   GSH + R-CN ⇌ H+ + HCN + R-S-Glutathione  (cytosol)

sulfide oxidation III (persulfide dioxygenase)
1. S-sulfanylglutathione:oxygen oxidoreductase, EC 1.13.11.18
   H2O + O2 + S-Sulfanylglutathione → GSH + Sulfite  (cytosol)

ketogluconate metabolism
1. 2-dehydro-L-idonate:NADP+ 5-oxidoreductase, EC 1.1.1.274
   NADP + L-Sorbosonate ⇌ NADPH + H+ + 2,5-diketo-D-gluconate  (cytosol)

Limonene and pinene degradation
1. 4-isopropenyl-7-methyloxepan-2-one lactonohydrolase, EC 3.1.1.83
   H2O + (4S,7R)-4-Isopropenyl-7-methyl-2-oxo-oxepanone → (3S)-6-Hydroxy-3-isopropenyl-heptanoate  (cytosol)

ATP biosynthesis
1. ATP synthase (four protons for one ATP) (periplasm), EC 3.6.3.14, 7.1.2.2
   ADP [cytosol] + Phosphate [cytosol] + 4 H+ [extracellularC] → H2O [cytosol] + ATP [cytosol] + 3 H+ [cytosol]

L-leucine degradation I
1. 4-Methyl-2-oxopentanoate:NAD+ oxidoreductase, EC 1.2.1.25
   ADP + Phosphate + Isovaleryl-CoA → ATP + CoA + Isovaleric acid  (cytosol)